# Motor proteins - Phytophthora infestans
KEGG pathway pif04814
Organism: Phytophthora infestans (Eukaryotes > Protists > Stramenopiles > Oomycetes)
Projected from a reference pathway through KEGG orthologs, so not all of it need apply to this organism.
Class: Cellular Processes > Cell motility

[Genes]
  PITG_02526: dynein heavy chain [K10413]
  PITG_01997: dynein 1 light intermediate chain, putative [K10416]
  PITG_08015: Dynein 1b Light Intermediate Chain [K10417]
  PITG_04721: dynein light chain/pantothenate kinase [K10418]
  PITG_05682: hypothetical protein [K10418]
  PITG_16973: dynein light chain [K10418]
  PITG_08352: hypothetical protein [K10419]
  PITG_12754: dynein light chain 2B [K10419]
  PITG_18659: hypothetical protein [K10419]
  PITG_02108: dynein light chain-like protein [K10420]
  PITG_02342: hypothetical protein [K10420]
  PITG_05518: hypothetical protein [K10420]
  PITG_09704: dynein light chain Tctex-type, putative [K10420]
  PITG_00998: dynein heavy chain [K10408]
  PITG_01088: sporangia induced dynein heavy chain [K10408]
  PITG_01326: dynein heavy chain [K10408]
  PITG_01717: dynein heavy chain [K10408]
  PITG_01852: dynein heavy chain [K10408]
  PITG_03018: sporangia induced dynein heavy chain [K10408]
  PITG_03180: dynein heavy chain [K10408]
  PITG_03423: dynein heavy chain [K10408]
  PITG_03444: dynein heavy chain [K10408]
  PITG_03488: dynein heavy chain [K10408]
  PITG_05922: dynein heavy chain [K10408]
  PITG_08295: dynein heavy chain [K10408]
  PITG_11437: axonemal dynein heavy chain [K10408]
  PITG_12577: sporangia induced dynein heavy chain [K10408]
  PITG_15625: dynein heavy chain [K10408]
  PITG_15967: dynein heavy chain, outer arm [K10408]
  PITG_16110: hypothetical protein [K10408]
  PITG_17408: dynein heavy chain [K10408]
  PITG_03878: dynein intermediate chain 2 [K10409]
  PITG_19609: dynein-like protein [K11143]
  PITG_09376: hypothetical protein [K24722]
  PITG_20157: Axonemal Inner Arm I1 Intermediate Chain Dynein [K24723]
  PITG_01513: dynein light chain intermediate polypeptide, putative [K10410]
  PITG_15414: sporangia induced 28 kDa inner dynein arm light chain [K10410]
  PITG_17646: hypothetical protein [K10410]
  PITG_18157: hypothetical protein [K10410]
  PITG_09030: dynein light chain, putative [K10412]
  PITG_18189: hypothetical protein [K10424]
  PITG_05458: hypothetical protein [K10426]
  PITG_00699: dynactin subunit 5, putative [K10427]
  PITG_03682: hypothetical protein [K10428]
  PITG_01607: actin-like protein [K16575]
  PITG_01555: hypothetical protein [K16576]
  PITG_14353: F-actin-capping protein subunit alpha, putative [K10364]
  PITG_18540: hypothetical protein [K10364]
  PITG_11366: F-actin-capping protein subunit beta, putative [K10365]
  PITG_08693: hook domain-containing protein [K16536]
  PITG_07949: alpha-tubulin, putative [K07374]
  PITG_07960: alpha-tubulin, putative [K07374]
  PITG_07961: cleavage induced tubulin alpha chain [K07374]
  PITG_07996: alpha-tubulin [K07374]
  PITG_07999: alpha-tubulin, putative [K07374]
  PITG_00156: beta-tubulin [K07375]
  PITG_14807: tubulin gamma chain [K10389]
  PITG_18788: tubulin/FtsZ family [K10390]
  PITG_19212: tubulin/FtsZ family protein, putative [K10391]
  PITG_00204: kinesin heavy chain, putative [K10396; EC 5.6.1.3]
  PITG_06859: kinesin-like protein [K10396; EC 5.6.1.3]
  PITG_10881: kinesin-like protein [K10396; EC 5.6.1.3]
  PITG_12579: kinesin-like protein [K10396; EC 5.6.1.3]
  PITG_00111: kinesin-like protein [K10394]
  PITG_20287: kinesin-like protein [K10394]
  PITG_08458: kinesin-like protein [K20196]
  PITG_21013: kinesin-associated protein, putative [K25388]
  PITG_03858: kinesin-like protein [K10392]
  PITG_12262: kinesin-like protein [K10392]
  PITG_02343: kinesin-like protein [K17914]
  PITG_00226: kinesin-like protein [K10398]
  PITG_07125: kinesin-like protein [K11498]
  PITG_10520: kinesin-like protein [K11498]
  PITG_18579: kinesin-like protein [K11498]
  PITG_08424: kinesin-like protein [K10397]
  PITG_13923: kinesin-like protein [K10397]
  PITG_14188: kinesin-like protein KIF6 [K10397]
  PITG_15530: kinesin-like protein KIF9 [K10397]
  PITG_00078: kinesin-like protein [K10400]
  PITG_10859: kinesin-like protein [K10400]
  PITG_03756: kinesin-like protein [K10393]
  PITG_06856: kinesin-like protein [K10393]
  PITG_15042: sporangia-induced kinesin-like protein [K10393]
  PITG_03872: kinesin-like protein [K10405; EC 5.6.1.4]
  PITG_10514: kinesin-like protein [K10405; EC 5.6.1.4]
  PITG_00188: kinesin-like protein [K10406]
  PITG_00620: kinesin-like protein [K10406]
  PITG_00666: kinesin-like protein [K10406]
  PITG_08046: kinesin-like protein [K10406]
  PITG_11652: hypothetical protein [K10406]
  PITG_03804: myosin-like protein [K10356]
  PITG_06450: myosin-like protein [K10356]
  PITG_00045: myosin-like protein [K10357]
  PITG_00348: myosin-like protein [K10357]
  PITG_00546: myosin-like protein [K10357]
  PITG_01322: myosin-like protein [K10357]
  PITG_01535: myosin-like protein [K10357]
  PITG_01622: myosin-like protein [K10357]
  PITG_02796: myosin-like protein [K10357]
  PITG_03288: myosin-like protein [K10357]
  PITG_05631: myosin-like protein [K10357]
  PITG_06254: myosin-like protein [K10357]
  PITG_07034: myosin-like protein [K10357]
  PITG_07985: myosin-like protein [K10357]
  PITG_12153: myosin-like protein [K10357]
  PITG_13065: myosin-like protein [K10357]
  PITG_13319: myosin-like protein [K10357]
  PITG_17348: myosin-like protein [K10357]
  PITG_17549: myosin-like protein [K10357]
  PITG_09404: myosin-like protein [K10358]
  PITG_15078: actin-like protein [K05692]
  PITG_15117: actin-like protein [K05692]
